Organism: Pseudoalteromonas byunsanensis. Proteins placed by automatic annotation (unreviewed entries).

Sub-pathway: acetoacetate and fumarate from L-phenylalanine
Step 1 of 6: phenylalanine 4-monooxygenase (EC 1.14.16.1). Genes: BIW53_16340 (A0A1S1N2Z2)
  (6R)-L-erythro-5,6,7,8-tetrahydrobiopterin + L-phenylalanine + O2 = (4aS,6R)-4a-hydroxy-L-erythro-5,6,7,8-tetrahydrobiopterin + L-tyrosine [RHEA:20273]
Step 4 of 6: homogentisate 1,2-dioxygenase (EC 1.13.11.5). Genes: hmgA (BIW53_15275, A0A1S1N847)
  homogentisate + O2 = 4-maleylacetoacetate + H(+) [RHEA:15449]

Not placed at a step:
Other members. Genes: BIW53_09810 (A0A1S1N832)

Pathway: L-phenylalanine degradation (amino-acid degradation) in Pseudoalteromonas byunsanensis.
